One subsystem of AGORA2 Campylobacter showae RM3277, a genome-scale metabolic model of Campylobacter showae RM3277, version 2.01: 10 reactions and 5 genes.

1. hydroxycinnamoyl-CoA:anthocyanidin 3,5-diglucoside 5-O-glucoside-6-O-hydroxycinnamoyltransferase
   Caffeoyl-CoA + Pelargonidin 3,5-di-beta-D-glucoside ⇌ CoA + H+ + Pelargonidin 3-glucoside 5-caffeoylglucoside  (cytosol)
   Genes: CAMSH0001_RS04580

2. hydroxycinnamoyl-CoA:anthocyanidin 3,5-diglucoside 5-O-glucoside-6-O-hydroxycinnamoyltransferase
   Caffeoyl-CoA + Delphinidin 3,5-diglucoside ⇌ CoA + Delphinidin 3-glucoside 5-caffoyl-glucoside + H+  (cytosol)
   Genes: CAMSH0001_RS04580

3. hydroxycinnamoyl-CoA:anthocyanidin 3,5-diglucoside 5-O-glucoside-6-O-hydroxycinnamoyltransferase
   4-coumaroyl-CoA(4-) + Pelargonidin 3,5-di-beta-D-glucoside ⇌ Pelargonidin 3-O-beta-D-glucoside 5-O-(6-coumaroyl-beta-D-glucoside) + CoA  (cytosol)
   Genes: CAMSH0001_RS04580

4. hydroxycinnamoyl-CoA:anthocyanidin 3,5-diglucoside 5-O-glucoside-6-O-hydroxycinnamoyltransferase
   4-coumaroyl-CoA(4-) + Delphinidin 3,5-diglucoside ⇌ Delphinidin 3-O-beta-D-glucoside 5-O-(6-coumaroyl-beta-D-glucoside) + CoA  (cytosol)
   Genes: CAMSH0001_RS04580

5. hydroxycinnamoyl-CoA:anthocyanidin 3,5-diglucoside 5-O-glucoside-6-O-hydroxycinnamoyltransferase
   Caffeoyl-CoA + Cyanin ⇌ Cyanidin 3-glucoside 5-caffeoylglucoside + CoA + H+  (cytosol)
   Genes: CAMSH0001_RS04580

6. hydroxycinnamoyl-CoA:anthocyanidin 3,5-diglucoside 5-O-glucoside-6-O-hydroxycinnamoyltransferase
   4-coumaroyl-CoA(4-) + Cyanin ⇌ Cyanidin 3-O-beta-D-glucoside 5-O-(6-coumaroyl-beta-D-glucoside) + CoA  (cytosol)
   Genes: CAMSH0001_RS04580

7. S-adenosyl-L-methionine:16-methoxy-2,3-dihydro-3-hydroxytabersonine N-methyltransferase
   16-Methoxy-2,3-dihydro-3-hydroxytabersonine + S-Adenosyl-L-methionine ⇌ S-Adenosyl-L-homocysteine + Deacetoxyvindoline + H+  (cytosol)
   Genes: panB or CAMSH0001_RS08860

8. (R)-mandelate:NAD+ 2-oxidoreductase
   NAD+ + (R)-Mandelate ⇌ Benzoylformate + H+ + NADH  (cytosol)
   Genes: CAMSH0001_RS03720 or CSHOW_RS02110

9. (R)-(+)-Citronellal:NAD+ Oxidoreductase
   H2O + NAD+ + (R)-(+)-Citronellal ⇌ Citronellate + 2 H+ + NADH  (cytosol)
   Genes: CSHOW_RS02110 or CAMSH0001_RS03720

10. (S)-(-)-Citronellal:NAD+ Oxidoreductase
   H2O + NAD+ + (S)-3,7-Dimethyloct-6-enal ⇌ Citronellate + 2 H+ + NADH  (cytosol)
   Genes: CAMSH0001_RS03720 or CSHOW_RS02110

Subsystem: Flavonoid, isoflavonoid, and polyphenol metabolism